MapMan bin: Protein translocation > peroxisome > importomer translocation system > receptor monoubiquitination system > membrane anchor component Pex22
Species: Cucumis sativus L.
Database: MapMan bin assignment (PLAZA 5.0)
Identifier: 23.4.1.3.3
Parent bin: Protein translocation > peroxisome > importomer translocation system > receptor monoubiquitination system

Genes assigned to this bin (2):
- CsaV3_7G003770
- CsaV3_2G035190
